Organism: Pseudomonas poae. Proteins placed by automatic annotation (unreviewed entries).

Sub-pathway: 2,5-dioxopentanoate from D-glucarate
Step 1 of 2: glucarate dehydratase (EC 4.2.1.40). Genes: gudD (CQZ99_01475, A0A2S9F077)
  D-glucarate = 5-dehydro-4-deoxy-D-glucarate + H2O [RHEA:14573]
Step 2 of 2: 5-dehydro-4-deoxyglucarate dehydratase (EC 4.2.1.41). Genes: kdgD (CQZ99_08070, A0A2S9EWA0)
  5-dehydro-4-deoxy-D-glucarate + H(+) = 2,5-dioxopentanoate + CO2 + H2O [RHEA:24608]

Pathway: D-glucarate degradation (carbohydrate acid metabolism) in Pseudomonas poae.
